L-lysine biosynthesis via DAP pathway in Lysobacter capsici AZ78

Class: Amino-acid biosynthesis. Proteins placed by automatic annotation (unreviewed entries).

Sub-pathway: (S)-tetrahydrodipicolinate from L-aspartate
Step 1 of 4: aspartate kinase (EC 2.7.2.4); homoserine dehydrogenase (EC 1.1.1.3). Genes: AZ78_2141 (A0A108U8N0)
  L-aspartate + ATP = 4-phospho-L-aspartate + ADP [RHEA:23776]
  L-homoserine + NAD(+) = L-aspartate 4-semialdehyde + NADH + H(+) [RHEA:15757]
  L-homoserine + NADP(+) = L-aspartate 4-semialdehyde + NADPH + H(+) [RHEA:15761]
Step 2 of 4: aspartate-semialdehyde dehydrogenase (EC 1.2.1.11). Genes: asd (AZ78_0128, A0A108U4U9)
  L-aspartate 4-semialdehyde + phosphate + NADP(+) = 4-phospho-L-aspartate + NADPH + H(+) [RHEA:24284]
Step 3 of 4: 4-hydroxy-tetrahydrodipicolinate synthase (EC 4.3.3.7). Genes: dapA (AZ78_1069, A0A108U6M0)
  L-aspartate 4-semialdehyde + pyruvate = (2S,4S)-4-hydroxy-2,3,4,5-tetrahydrodipicolinate + H2O + H(+) [RHEA:34171]
Step 4 of 4: 4-hydroxy-tetrahydrodipicolinate reductase (EC 1.17.1.8). Genes: dapB (AZ78_0654, A0A120AFI5)
  (S)-2,3,4,5-tetrahydrodipicolinate + NADP(+) + H2O = (2S,4S)-4-hydroxy-2,3,4,5-tetrahydrodipicolinate + NADPH + H(+) [RHEA:35331]
  (S)-2,3,4,5-tetrahydrodipicolinate + NAD(+) + H2O = (2S,4S)-4-hydroxy-2,3,4,5-tetrahydrodipicolinate + NADH + H(+) [RHEA:35323]

Sub-pathway: LL-2,6-diaminopimelate from (S)-tetrahydrodipicolinate (succinylase route)
Step 1 of 3: 2,3,4,5-tetrahydropyridine-2,6-dicarboxylate N-succinyltransferase (EC 2.3.1.117). Genes: dapD (AZ78_1216, A0A120AFW9)
  (S)-2,3,4,5-tetrahydrodipicolinate + succinyl-CoA + H2O = (S)-2-succinylamino-6-oxoheptanedioate + CoA [RHEA:17325]

Sub-pathway: DL-2,6-diaminopimelate from LL-2,6-diaminopimelate
Step 1 of 1: diaminopimelate epimerase (EC 5.1.1.7). Genes: dapF (AZ78_3839, A0A108UBT8)
  (2S,6S)-2,6-diaminopimelate = meso-2,6-diaminopimelate [RHEA:15393]

Not placed at a step:
Other members. Genes: AZ78_1647 (A0A120AG64)
